Ascorbate and aldarate metabolism - Natrarchaeobaculum sulfurireducens AArc-Mg
KEGG pathway nag00053
Organism: Natrarchaeobaculum sulfurireducens AArc-Mg (Prokaryotes > Archaea > Methanobacteriota > Natrarchaeobaculum)
The steps and any description are KEGG's general ones. This genome's genes are matched to them by orthology.
Class: Metabolism > Carbohydrate metabolism

[Reactions]
* UDP-glucose => UDP-glucuronate. UDP-glucose + H2O + 2 NAD+ <=> UDP-glucuronate + 2 NADH + 2 H+ (R00286, EC 1.1.1.22). Catalysed by UDPglucose 6-dehydrogenase: AArcMg_2808.
* D-Glucuronolactone <=> D-Glucarate. D-Glucuronolactone + NAD+ + 2 H2O <=> D-Glucarate + NADH + H+ (R02957, EC 1.2.1.3). Catalysed by aldehyde dehydrogenase (NAD+): AArcMg_1137.
* 2,5-Dioxopentanoate <=> 2-Oxoglutarate. 2,5-Dioxopentanoate + NADP+ + H2O <=> 2-Oxoglutarate + NADPH + H+ (R00264, EC 1.2.1.3). Catalysed by aldehyde dehydrogenase (NAD+): AArcMg_1137.
* L-Arabinose <=> L-Arabinono-1,4-lactone. L-Arabinose + NAD+ <=> L-Arabinono-1,4-lactone + NADH + H+ (R01757, EC 1.1.1.376). Catalysed by L-arabinose 1-dehydrogenase [NAD(P)+]: AArcMg_2507.
* L-Arabinose <=> L-Arabinono-1,4-lactone. L-Arabinose + NADP+ <=> L-Arabinono-1,4-lactone + NADPH + H+ (R10787, EC 1.1.1.376). Catalysed by L-arabinose 1-dehydrogenase [NAD(P)+]: AArcMg_2507.
